MapMan bin: Protein homeostasis > ubiquitin-proteasome system > N-degron pathways > Pro/N-degron pathway > GID ubiquitination complex > deubiquitinase component (GID6/UBP14)
Species: Tripterygium wilfordii
Database: MapMan bin assignment (PLAZA 5.0)
Identifier: 19.2.1.3.1.6
Parent bin: Protein homeostasis > ubiquitin-proteasome system > N-degron pathways > Pro/N-degron pathway > GID ubiquitination complex

Genes assigned to this bin (1):
- TWI39G0400
